NAD biosynthesis in Gordonia KTR9

Genome GCF_000143885.2 (Actinomycetota); 7 of 9 orthologous groups present.

- NadB, Aspartate oxidase (COG0029; EC 1.4.3.16): KTR9_RS23910 (WP_014928531.1, 548 aa)
- NadA, Quinolinate synthase (COG0379; EC 2.5.1.72): KTR9_RS16065 (WP_010842320.1, 352 aa)
- NadC, Nicotinate-nucleotide pyrophosphorylase (COG0157; EC 2.4.2.19): KTR9_RS16060 (WP_014927252.1, 309 aa)
- PncB, Nicotinate phosphoribosyltransferase (COG1488; EC 6.3.4.21): KTR9_RS10545 (WP_014926369.1, 434 aa)
- NadD, Nicotinate mononucleotide adenylyltransferase (COG1057; EC 2.7.7.18): KTR9_RS17445 (WP_014927467.1, 259 aa)
- NadE, NAD+ synthase (COG0171; EC 6.3.1.5): KTR9_RS20500 (WP_044507180.1, 274 aa), KTR9_RS20505 (WP_014927958.1, 677 aa)
- PncC, Nicotinamide mononucleotide deamidase (COG1546; EC 3.5.1.42): KTR9_RS13015 (WP_014926726.1, 156 aa), KTR9_RS24175 (WP_014928573.1, 429 aa)
Not found in this genome: NadR (COG1056), NadR3 (COG3172)
